# Cytoskeleton organisation > microfilament network > actin polymerisation > SCAR/WAVE ARP2/3-activating complex > component PIROGI

Organism: Oryza sativa Japonica Group
Source: MapMan bin assignment (MapMan store resource 541)

Genes assigned to this bin (1):
- LOC4331593 (protein PIR)

Identifier: 20.2.2.2.1
Parent bin: Cytoskeleton organisation > microfilament network > actin polymerisation > SCAR/WAVE ARP2/3-activating complex
